Organism: Leptospira ryugenii. Proteins placed by automatic annotation (unreviewed entries).

Sub-pathway: L-leucine from 3-methyl-2-oxobutanoate
Step 1 of 4: 2-isopropylmalate synthase (EC 2.3.3.13). Genes: leuA (LPTSP4_07420, A0A2P2DX87)
  3-methyl-2-oxobutanoate + acetyl-CoA + H2O = (2S)-2-isopropylmalate + CoA + H(+) [RHEA:21524]
Step 2 of 4: 3-isopropylmalate dehydratase (EC 4.2.1.33). Genes: leuD (LPTSP4_05300, A0A2P2DWK3), leuC (LPTSP4_05290, A0A2P2DWS0)
  (2R,3S)-3-isopropylmalate = (2S)-2-isopropylmalate [RHEA:32287]
Step 3 of 4: 3-isopropylmalate dehydrogenase (EC 1.1.1.85). Genes: leuB (LPTSP4_12390, A0A2P2DYP0)
  (2R,3S)-3-isopropylmalate + NAD(+) = 4-methyl-2-oxopentanoate + CO2 + NADH [RHEA:32271]
Step 4 of 4: branched-chain-amino-acid transaminase (EC 2.6.1.42). Genes: ilvE (LPTSP4_28680, A0A2P2E3D2)
  L-leucine + 2-oxoglutarate = 4-methyl-2-oxopentanoate + L-glutamate [RHEA:18321]
  L-valine + 2-oxoglutarate = 3-methyl-2-oxobutanoate + L-glutamate [RHEA:24813]
  L-isoleucine + 2-oxoglutarate = (S)-3-methyl-2-oxopentanoate + L-glutamate [RHEA:24801]

Pathway: L-leucine biosynthesis (amino-acid biosynthesis) in Leptospira ryugenii.
